Tyrosine metabolism in Nocardia lijiangensis NBRC 108240
Subsystem of EMBL GEMs Nocardia lijiangensis NBRC 108240, a genome-scale metabolic model of Nocardia lijiangensis NBRC 108240. It holds 5 reactions and 6 genes.
The model file names no subsystems; reactions are grouped by the subsystem or pathway that their identifiers have in BiGG, VMH, KEGG or MetaCyc, so a group may be only a fragment of its pathway.

reaction | equation | compartment | EC | gene rule | PMID
4 Hydroxyphenylpyruvateoxygen oxidoreductase | 3-(4-Hydroxyphenyl)pyruvate + O2 => CO2 + Homogentisate | cytosol | 1.13.11.27 | WP_067838249.1 | -
Homogentisateoxygen 1 2 oxidoreductase  decyclizing | O2 + Homogentisate => H+ + 4 Maleylacetoacetate | cytosol | 1.13.11.5 | WP_067838004.1 | -
Maleylacetoacetate isomerase | 4 Maleylacetoacetate => 4 Fumarylacetoacetate | cytosol | 5.2.1.2 | - | -
Fumarylacetoacetase | H2O + 4 Fumarylacetoacetate => Acetoacetate + Fumarate + H+ | cytosol | 3.7.1.2 | WP_067839453.1 or WP_084510522.1 | -
2-hydroxyhepta-2,4-diene-1,7-dioate isomerase | 2-Hydroxyhepta-2-4-dienedioate <=> 2-Oxohept-3-ene-1,7-dioate | cytosol | - | WP_067839325.1 or WP_067840314.1 | -